Agmatine biosynthesis in Arabidopsis lyrata subsp. lyrata

Class: Amine and polyamine biosynthesis. Proteins placed by automatic annotation (unreviewed entries).

Sub-pathway: agmatine from L-arginine
Step 1 of 1: arginine decarboxylase (EC 4.1.1.19). Genes: ARALYDRAFT_900320 (D7L1W8), ARALYDRAFT_491183 (D7MDJ4)
  L-arginine + H(+) = agmatine + CO2 [RHEA:17641]
